# L-Lactaldehyde Degradation (Aerobic) (SMP0360078)

Organism: Vibrio fluvialis PG41
Category: Metabolite Pathway / Metabolic
Propagated by homology from SMP0002085

## Summary
(S)-lactaldehyde is derived from degradation of L-fucose and rhamnose. (S)-lactaldehyde is converted to lactic acid by lactaldehyde dehydrogenase with NAD as cofactor. L-lactate dehydrogenase dehydrogenates lactic acid to pyruvic acid for the pathway of glycolysis and pyruvate dehydrogenase.

## Compounds and other labels in the diagram
(S)-lactaldehyde; Hydrogen Ion; L-Lactic acid; NAD; NADH; oxidized electron acceptor; Pyruvic acid; reduced electron acceptor; Rhamnose; Water